PpGpp biosynthesis in Bifidobacterium apri

Class: Purine metabolism. Proteins placed by automatic annotation (unreviewed entries).

Sub-pathway: ppGpp from GTP
Step 1 of 2: GTP diphosphokinase (EC 2.7.6.5). Genes: DSM100238_0066 (A0A6A2W2Z9)
  GTP + ATP = guanosine 3'-diphosphate 5'-triphosphate + AMP [RHEA:22088]
